One subsystem of EMBL GEMs Pandoraea thiooxydans ATSB16, a genome-scale metabolic model of Pandoraea thiooxydans ATSB16: 10 reactions and 15 genes.
The model file names no subsystems; reactions are grouped by the subsystem or pathway that their identifiers have in BiGG, VMH, KEGG or MetaCyc, so a group may be only a fragment of its pathway.

- Acetate + ATP ⇌ Acetyl phosphate + ADP in the cytosol. Acetate kinase (EC 2.7.2.15), encoded by WP_047213856.1.
- Acetyl-CoA + Phosphate ⇌ Acetyl phosphate + Coenzyme A in the cytosol. Phosphotransacetylase (EC 2.3.1.8), encoded by WP_047214724.1.
- Acetate + ATP + Coenzyme A → Acetyl-CoA + AMP + Diphosphate in the cytosol. Acetyl-CoA synthetase (EC 6.2.1.1), encoded by WP_047212428.1 or WP_047213862.1 or WP_047214522.1.
- Acetaldehyde + Coenzyme A + Nicotinamide adenine dinucleotide ⇌ Acetyl-CoA + H+ + Nicotinamide adenine dinucleotide - reduced in the cytosol. Acetaldehyde dehydrogenase (acetylating) (EC 1.2.1.10), encoded by WP_047214736.1.
- Acetyl-CoA + 2 H+ + 2 Nicotinamide adenine dinucleotide - reduced → Coenzyme A + Ethanol + 2 Nicotinamide adenine dinucleotide in the cytosol. Acetaldehyde dehydrogenase, encoded by WP_047214736.1.
- Ethanol + Nicotinamide adenine dinucleotide ⇌ Acetaldehyde + H+ + Nicotinamide adenine dinucleotide - reduced in the cytosol. Alcohol dehydrogenase (ethanol) (EC 1.1.1.71), encoded by WP_047213446.1 or WP_047213702.1 or WP_047213846.1 or WP_047214247.1 or WP_047214736.1 or WP_083566884.1.
- Acetaldehyde + H+ + Nicotinamide adenine dinucleotide - reduced → Ethanol + Nicotinamide adenine dinucleotide in the cytosol. Alcohol dehydrogenase  reverse rxn  acetaldehyde   ethanol (EC 1.1.1.71), encoded by WP_047213702.1 or WP_047213846.1 or WP_047214247.1 or WP_047214736.1 or WP_083566884.1.
- Acetol + H+ + Nicotinamide adenine dinucleotide phosphate - reduced → (S)-Propane-1,2-diol + Nicotinamide adenine dinucleotide phosphate in the cytosol. Aldose reductase (acetol), no gene assigned.
- Reduced glutathione + D-Lactaldehyde + Nicotinamide adenine dinucleotide ⇌ H+ + (R)-S-Lactoylglutathione + Nicotinamide adenine dinucleotide - reduced in the cytosol. D-Lactaldehyde NAD+ oxidoreductase (glutathione-formylating), encoded by WP_047212573.1 or WP_047213848.1.
- H+ + Oxaloacetate → CO2 + Pyruvate in the cytosol. Oxaloacetate decarboxylase (EC 4.1.1.3), encoded by WP_047213593.1 or WP_047215919.1.

Subsystem: Pyruvate metabolism